Organism: Miscanthus sinensis
Source: MapMan bin assignment (PLAZA 5.0)

Genes assigned to this bin (2):
- Misin01G149100
- Misin02G113600

MapMan bin: Nucleotide metabolism > pyrimidines > catabolism > 5'-nucleotidase
Identifier: 6.2.4.1
Parent bin: Nucleotide metabolism > pyrimidines > catabolism
